# DNA damage response > base excision repair (BER) > DNA repair protein (XRCC1)

Organism: Cucumis sativus
Source: MapMan bin assignment (MapMan store resource 536)

Genes assigned to this bin (1):
- csav3_7g033000

Identifier: 14.5.7
Parent bin: DNA damage response > base excision repair (BER)
